One subsystem of phaeogem Ectocarpus subulatus, a genome-scale metabolic model of Ectocarpus subulatus: 8 reactions and 39 genes.

- (S)-malate <-> fumarate + H2O in the cytosol. (S)-Malate hydro-lyase, encoded by (EsuBft360_6) or (EsuBft1752_2 and EsuBft1752_4 and EsuBft2757_4) or (EsuBft117_10) or (EsuBft1338_3) or (EsuBft1752_5) or (EsuBft360_8) or (EsuBft360_7).
- NAD+ + D-threo-isocitrate -> 2-oxoglutarate + CO2 + NADH in the cytosol. Beta-ketoglutaric-isocitric carboxylase, encoded by EsuBft489_13.
- 2-oxoglutarate + CoA + NAD+ -> succinyl-CoA + CO2 + NADH in the cytosol. 2-oxoglutarate dehydrogenase complex, encoded by EsuBft1172_6.
- succinate + CoA + ATP <-> succinyl-CoA + ADP + phosphate in the cytosol. Succinate:CoA ligase (ADP-forming), encoded by (EsuBft1235_3) or (EsuBft288_14).
- GTP + CoA + succinate <-> succinyl-CoA + GDP + phosphate in the cytosol. Succinate:CoA ligase (GDP-forming), encoded by (EsuBft288_14) or (EsuBft1235_3).
- (S)-malate + NAD+ <-> oxaloacetate + NADH + H+ in the cytosol. (S)-malate:NAD+ oxidoreductase, encoded by (EsuBft574_6) or (EsuBft626_7) or (EsuBft492_7) or (EsuBft974_6) or (EsuBft651_10) or (EsuBft626_5) or (EsuBft651_10 and EsuBft626_7) or (EsuBft206_15).
- acetyl-CoA + H2O + oxaloacetate -> citrate + CoA + H+ in the cytosol. Citrate oxaloacetate-lyase ((pro-3S)-CH2COO- -> acetyl-CoA), encoded by (EsuBft5382_2) or (EsuBft204_31).
- a ubiquinone + succinate -> a ubiquinol + fumarate in the cytosol. succinate dehydrogenase (irreversible), encoded by (EsuBft1820_4) or (EsuBft58_27) or (EsuBft214_25) or (EsuBft344_11) or (EsuBft621_5) or (EsuBft869_5) or (EsuBft869_6) or (EsuBft869_11) or (EsuBft869_10) or (EsuBft1820_5) or (EsuBft869_8) or (EsuBft869_2) or (EsuBft869_12) or (EsuBft869_3) or (EsuBft869_7) or (EsuBft869_9) or (EsuBft869_4).

Genes: EsuBft1172_6, EsuBft5382_2, EsuBft204_31, EsuBft360_6, EsuBft1752_2, EsuBft1752_4, EsuBft2757_4, EsuBft117_10, EsuBft1338_3, EsuBft1752_5, EsuBft360_8, EsuBft360_7, EsuBft489_13, EsuBft574_6, EsuBft626_7, EsuBft492_7, EsuBft974_6, EsuBft651_10, EsuBft626_5, EsuBft206_15, EsuBft1235_3, EsuBft288_14, EsuBft1820_4, EsuBft58_27, EsuBft214_25, EsuBft344_11, EsuBft621_5, EsuBft869_5, EsuBft869_6, EsuBft869_11, EsuBft869_10, EsuBft1820_5, EsuBft869_8, EsuBft869_2, EsuBft869_12, EsuBft869_3, EsuBft869_7, EsuBft869_9, EsuBft869_4

Subsystem: TCA cycle III (animals)